Organism: Escherichia coli K-12 MG1655
Source: ECMDB

Proteins:
Ascorbate-specific phosphotransferase enzyme IIA component (ulaC, b4195, P69820); Ascorbate-specific phosphotransferase enzyme IIB component (ulaB, b4194, P69822); Beta-hexosaminidase (nagZ, b1107, P75949); Bifunctional polymyxin resistance protein ArnA (arnA, b2255, P77398); Bifunctional protein glmU (glmU, b3730, P0ACC7); Fructokinase (mak, b0394, P23917); Fructose-like PTS system EIIBC component (frvB, b3899, P32154); Fructose-like phosphotransferase enzyme IIA component (frvA, b3900, P32155); Fructose-like phosphotransferase enzyme IIB component 1 (fryB, b2387, P69808); Fructose-like phosphotransferase enzyme IIB component 2 (frwB, b3950, P69816); Fructose-like phosphotransferase enzyme IIB component 3 (frwD, b3953, P32676); GDP-L-fucose synthase (fcl, b2052, P32055); GDP-mannose 4,6-dehydratase (gmd, b2053, P0AC88); Galactitol-specific phosphotransferase enzyme IIA component (gatA, b2094, P69828); Galactitol-specific phosphotransferase enzyme IIB component (gatB, b2093, P37188); Galactokinase (galK, b0757, P0A6T3); Galactose-1-phosphate uridylyltransferase (galT, b0758, P09148); Glucitol/sorbitol-specific phosphotransferase enzyme IIA component (srlB, b2704, P05706); Glucitol/sorbitol-specific phosphotransferase enzyme IIB component (srlE, b2703, P56580); Glucokinase (glk, b2388, P0A6V8); Glucosamine--fructose-6-phosphate aminotransferase [isomerizing] (glmS, b3729, P17169); Glucosamine-6-phosphate deaminase (nagB, b0678, P0A759); Glucose-1-phosphate adenylyltransferase (glgC, b3430, P0A6V1); Glucose-6-phosphate isomerase (pgi, b4025, P0A6T1); Glucose-specific phosphotransferase enzyme IIA component (crr, b2417, P69783); Heat-responsive suppressor hrsA (hrsA, b0731, P54745); Mannitol-specific cryptic phosphotransferase enzyme IIA component (cmtB, b2934, P69824); Mannose-1-phosphate guanylyltransferase (manC, b2049, P24174); Mannose-6-phosphate isomerase (manA, b1613, P00946); Multiphosphoryl transfer protein (fruB, b2169, P69811); N,N'-diacetylchitobiose-specific phosphotransferase enzyme IIA component (chbA, b1736, P69791); N,N'-diacetylchitobiose-specific phosphotransferase enzyme IIB component (chbB, b1738, P69795); N-acetyl-D-glucosamine kinase (nagK, b1119, P75959); N-acetylgalactosamine-specific phosphotransferase enzyme IIB component 1 (agaB, b3138, P42909); N-acetylgalactosamine-specific phosphotransferase enzyme IIB component 2 (agaV, b3133, P42904); N-acetylglucosamine-6-phosphate deacetylase (nagA, b0677, P0AF18); N-acetylmannosamine kinase (nanK, b3222, P45425); N-acetylmuramic acid 6-phosphate etherase (murQ, b2428, P76535); N-acetylneuraminate lyase (nanA, b3225, P0A6L4); Nitrogen regulatory protein (ptsN, b3204, P69829); PTS system N-acetylglucosamine-specific EIICBA component (nagE, b0679, P09323); PTS system N-acetylmuramic acid-specific EIIBC component (murP, b2429, P77272); PTS system arbutin-, cellobiose-, and salicin-specific EIIBC component (ascF, b2715, P24241); PTS system beta-glucoside-specific EIIBCA component (bglF, b3722, P08722); PTS system fructose-specific EIIBC component (fruA, b2167, P20966); PTS system glucose-specific EIICB component (ptsG, b1101, P69786); PTS system maltose- and glucose-specific EIICB component (malX, b1621, P19642); PTS system mannitol-specific EIICBA component (mtlA, b3599, P00550); PTS system mannitol-specific cryptic EIICB component (cmtA, b2933, P69826); PTS system mannose-specific EIIAB component (manX, b1817, P69797); PTS system trehalose-specific EIIBC component (treB, b4240, P36672); Phosphoglucomutase (pgm, b0688, P36938); Phosphoglucosamine mutase (glmM, b3176, P31120); Phosphomannomutase (manB, b2048, P24175); Probable 4-deoxy-4-formamido-L-arabinose-phosphoundecaprenol deformylase ArnD (arnD, b2256, P76472); Probable bifunctional chitinase/lysozyme (chiA, b3338, P13656); Putative N-acetylmannosamine-6-phosphate 2-epimerase (nanE, b3223, P0A761); Putative beta-xylosidase (yagH, b0271, P77713); Putative phosphotransferase IIA component sgcA (sgcA, b4302, P39363); Putative phosphotransferase enzyme IIA component yadI (yadI, b0129, P36881); Putative phosphotransferase enzyme IIB component sgcB (sgcB, b4565, P58035); UDP-4-amino-4-deoxy-L-arabinose--oxoglutarate aminotransferase (arnB, b2253, P77690); UDP-N-acetyl-D-mannosamine dehydrogenase (wecC, b3787, P27829); UDP-N-acetylenolpyruvoylglucosamine reductase (murB, b3972, P08373); UDP-N-acetylglucosamine 1-carboxyvinyltransferase (murA, b3189, P0A749); UDP-N-acetylglucosamine 2-epimerase (wecB, b3786, P27828); UDP-galactopyranose mutase (glf, b2036, P37747); UDP-glucose 4-epimerase (galE, b0759, P09147); UDP-glucose 6-dehydrogenase (ugd, b2028, P76373); UTP--glucose-1-phosphate uridylyltransferase (galF, b2042, P0AAB6); UTP--glucose-1-phosphate uridylyltransferase_ (galU, b1236, P0AEP3); Undecaprenyl-phosphate 4-deoxy-4-formamido-L-arabinose transferase (arnC, b2254, P77757)

Metabolites:
4-Amino-4-deoxy-alpha-L-arabinopyranosyl di-trans,octa-cis-undecaprenyl phosphate; ADP; ADP-Glucose; Acetic acid; Adenosine triphosphate; Alpha-D-Galactose; Ammonia; CDPglucose; Chitobiose; D-Fructose; D-Galactose; D-Galacturonate; D-Glucose; D-Glucuronic acid; D-Lactic acid; D-Mannose; D-Mannose 1-phosphate; D-Xylose; Di-trans,poly-cis-undecaprenyl phosphate; Fructose 6-phosphate; GDP-4-Dehydro-6-L-deoxygalactose; GDP-4-Dehydro-6-deoxy-D-mannose; GDP-L-Fucose; Galactose 1-phosphate; Glucosamine; Glucosamine 6-phosphate; Glucosamine-1P; Glucose 1-phosphate; Glucose 6-phosphate; Guanosine diphosphate mannose; Hydrogen ion; L-Arabinose; L-Fucose; L-Glutamate; L-Glutamine; L-Lyxose; Mannose 6-phosphate; N-Acetyl-D-Glucosamine 6-Phosphate; N-Acetyl-D-glucosamine; N-Acetyl-D-mannosamine 6-phosphate; N-Acetyl-D-muramoate; N-Acetylmannosamine; N-Acetylmuramic acid 6-phosphate; N-Acetylneuraminic acid; N-Acyl-D-mannosamine; N-acetylneuraminate; N10-Formyl-THF; NAD; NADH; NADP; NADPH; Phosphate; Phosphoenolpyruvic acid; Pyrophosphate; Pyruvic acid; Sugar phosphate; Tetrahydrofolic acid; UDP-4-Keto-pyranose; UDP-D-Galacto-1,4-furanose; UDP-Glucose; UDP-Glucuronic acid; UDP-N-Acetyl-3-(1-carboxyvinyl)-D-glucosamine; UDP-N-Acetyl-D-mannosamine; UDP-N-Acetyl-D-mannosaminouronate; UDP-N-Acetylmuraminate; Uridine 5''-diphospho-{beta}-4-deoxy-4-amino-L-arabinose; Uridine 5''-diphospho-{beta}-4-deoxy-4-formamido-L-arabinose; Uridine 5'-diphosphate; Uridine diphosphate glucuronic acid; Uridine diphosphate-N-acetylglucosamine; Uridine diphosphategalactose; Uridine triphosphate; Water; alpha-D-Glucosamine 1-phosphate; alpha-D-Glucose; alpha-Ketoglutarate; alpha-L-Fucose; beta-D-Fructose 6-phosphate

Reactions of these enzymes among the pathway's metabolites:
1. Guanosine diphosphate mannose => GDP-4-Dehydro-6-L-deoxygalactose; enzyme: GDP-mannose 4,6-dehydratase (gmd)
2. Alpha-D-Galactose + Adenosine triphosphate => Adenosine diphosphate + Hydrogen ion + Galactose 1-phosphate + ADP; enzyme: Galactokinase (galK)
3. Galactose 1-phosphate => Glucose 1-phosphate; enzyme: Galactose-1-phosphate uridylyltransferase (galT)
4. Glucose 1-phosphate <=> Glucose 6-phosphate (R00959; PMID 21988831); enzyme: Phosphoglucomutase (pgm)
5. Glucose 6-phosphate => Fructose 6-phosphate (PMID 22102590); enzyme: Glucose-6-phosphate isomerase (pgi)
6. Glucose 1-phosphate + Uridine triphosphate + Hydrogen ion => Pyrophosphate + UDP-Glucose; enzyme: UTP--glucose-1-phosphate uridylyltransferase_ (galU)
7. UDP-Glucose => Uridine diphosphategalactose; enzyme: Galactose-1-phosphate uridylyltransferase (galT), UDP-glucose 4-epimerase (galE)
8. Galactose 1-phosphate + UDP-Glucose => Uridine diphosphategalactose + Glucose 1-phosphate; enzyme: Galactose-1-phosphate uridylyltransferase (galT)
9. N-Acetyl-D-Glucosamine 6-Phosphate + Water => Acetic acid + Glucosamine 6-phosphate; enzyme: N-acetylglucosamine-6-phosphate deacetylase (nagA)
10. N-Acetylneuraminic acid => Pyruvic acid + N-Acetylmannosamine; enzyme: N-acetylneuraminate lyase (nanA)
11. alpha-D-Glucosamine 1-phosphate <=> Glucosamine 6-phosphate; enzyme: Phosphoglucosamine mutase (glmM)
12. D-Mannose 1-phosphate <=> Mannose 6-phosphate (R01818; PMID 21988831); enzyme: Phosphomannomutase (manB)
13. Mannose 6-phosphate => Fructose 6-phosphate (PMID 22102590); enzyme: Mannose-6-phosphate isomerase (manA)

Pathway: Amino sugar and nucleotide sugar metabolism (ec00520)